MapMan bin: Cytoskeleton organisation > plastid movement > motility factor (CHUP)
Species: Ananas comosus
Database: MapMan bin assignment (PLAZA 5.0)
Identifier: 20.5.1
Parent bin: Cytoskeleton organisation > plastid movement

Genes assigned to this bin (1):
- LOC109717243 (protein CHUP1, chloroplastic)
